Organism: Alloacidobacterium dinghuense 4Y35, genome GCF_014274465.1 (Acidobacteriota); 2 of 6 orthologous groups of one pathway present.

- PckA, Phosphoenolpyruvate carboxykinase, ATP-dependent (COG1866; EC 4.1.1.49): H7849_RS16380 (WP_186740752.1, 528 aa)
  oxaloacetate + ATP = phosphoenolpyruvate + ADP + CO2
- SuhB, Archaeal fructose-1,6-bisphosphatase (COG0483; EC 3.1.3.11): H7849_RS06810 (WP_251106662.1, 297 aa)
  beta-D-fructose 1,6-bisphosphate + H2O = beta-D-fructose 6-phosphate + phosphate
Not found in this genome: PpsA (COG0574), PckG (COG1274), Fbp (COG0158), FbpC (COG3855)

Pathway or system: Gluconeogenesis.
